EMBL GEMs Alistipes inops 627: Histidine metabolism
Organism: Alistipes inops 627
5 reactions and 4 genes.
The model file names no subsystems; reactions are grouped by the subsystem or pathway that their identifiers have in BiGG, VMH, KEGG or MetaCyc, so a group may be only a fragment of its pathway.

- L-Histidine → Ammonium + Urocanate in the cytosol. Histidase r (EC 4.3.1.3), encoded by WP_035471740.1.
- H2O + Urocanate → 4-Imidazolone-5-propanoate in the cytosol. Urocanase (EC 4.2.1.49), encoded by WP_035471743.1.
- H2O + 4-Imidazolone-5-propanoate → H+ + N-Formimidoyl-L-glutamate in the cytosol. Imidazolonepropionase (EC 3.5.2.7), encoded by WP_035471737.1.
- H2O + N-Formyl-L-glutamate → Formate + L-Glutamate + 2 H+ in the cytosol. N-Formyl-L-glutamate amidohydrolase (EC 3.5.1.68), no gene assigned.
- ATP + Alpha-D-Ribose 5-phosphate ⇌ AMP + H+ + 5-Phospho-alpha-D-ribose 1-diphosphate in the cytosol. Phosphoribosylpyrophosphate synthetase (EC 2.7.6.1), encoded by WP_022062939.1.

Genes: WP_035471740.1, WP_035471737.1, WP_022062939.1, WP_035471743.1